Organism: Linum usitatissimum
Source: PlantRegMap (part 1 of 7)
Method: promoter scan with the factor's binding motif, no further support

Genes with the motif in their promoter (13245):
Lus10016644.g, Lus10016650.g, Lus10032440.g, Lus10003464.g, Lus10036558.g, Lus10037460.g, Lus10000656.g, Lus10025443.g, Lus10039896.g, Lus10031864.g, Lus10032189.g, Lus10021793.g, Lus10039297.g, Lus10000196.g, Lus10028341.g, Lus10042219.g, Lus10031667.g, Lus10040586.g, Lus10004005.g, Lus10027808.g, Lus10017189.g, Lus10013210.g, Lus10000174.g, Lus10041028.g, Lus10024132.g,
Lus10016226.g, Lus10012275.g, Lus10000222.g, Lus10031391.g, Lus10002258.g, Lus10037533.g, Lus10023800.g, Lus10020869.g, Lus10029703.g, Lus10021534.g, Lus10039094.g, Lus10015378.g, Lus10025989.g, Lus10013117.g, Lus10026031.g, Lus10033441.g, Lus10015657.g, Lus10028765.g, Lus10027306.g, Lus10001899.g, Lus10009950.g, Lus10008872.g, Lus10037673.g, Lus10008310.g, Lus10003721.g,
Lus10011584.g, Lus10039468.g, Lus10024597.g, Lus10022796.g, Lus10019338.g, Lus10039717.g, Lus10028115.g, Lus10014530.g, Lus10036578.g, Lus10006204.g, Lus10042000.g, Lus10010723.g, Lus10015462.g, Lus10001449.g, Lus10035618.g, Lus10019259.g, Lus10012044.g, Lus10012842.g, Lus10028522.g, Lus10036149.g, Lus10013067.g, Lus10041196.g, Lus10024818.g, Lus10027220.g, Lus10010574.g,
Lus10040651.g, Lus10012802.g, Lus10023253.g, Lus10011116.g, Lus10026547.g, Lus10028453.g, Lus10040018.g, Lus10020216.g, Lus10007713.g, Lus10037403.g, Lus10009560.g, Lus10019973.g, Lus10018167.g, Lus10038520.g, Lus10012733.g, Lus10036896.g, Lus10019526.g, Lus10033798.g, Lus10012051.g, Lus10012391.g, Lus10011888.g, Lus10016071.g, Lus10006791.g, Lus10021485.g, Lus10001905.g,
Lus10028793.g, Lus10030075.g, Lus10024025.g, Lus10017376.g, Lus10040959.g, Lus10010551.g, Lus10034932.g, Lus10029702.g, Lus10026251.g, Lus10040319.g, Lus10019401.g, Lus10015065.g, Lus10024469.g, Lus10029170.g, Lus10006188.g, Lus10040529.g, Lus10033352.g, Lus10031437.g, Lus10016396.g, Lus10000673.g, Lus10027210.g, Lus10015661.g, Lus10037039.g, Lus10039499.g, Lus10043139.g,
Lus10022962.g, Lus10016409.g, Lus10039857.g, Lus10005868.g, Lus10018013.g, Lus10009375.g, Lus10038307.g, Lus10011299.g, Lus10013620.g, Lus10030270.g, Lus10014396.g, Lus10022472.g, Lus10007014.g, Lus10011157.g, Lus10039761.g, Lus10027067.g, Lus10022688.g, Lus10015306.g, Lus10019024.g, Lus10005523.g, Lus10013379.g, Lus10000973.g, Lus10013608.g, Lus10001283.g, Lus10014040.g,
Lus10011733.g, Lus10011280.g, Lus10034515.g, Lus10017264.g, Lus10000672.g, Lus10021758.g, Lus10032383.g, Lus10011230.g, Lus10023512.g, Lus10004157.g, Lus10022162.g, Lus10017647.g, Lus10007797.g, Lus10032126.g, Lus10030899.g, Lus10026474.g, Lus10011328.g, Lus10019056.g, Lus10030758.g, Lus10012442.g, Lus10025740.g, Lus10038078.g, Lus10043217.g, Lus10043076.g, Lus10002924.g,
Lus10037334.g, Lus10002095.g, Lus10027798.g, Lus10020859.g, Lus10034844.g, Lus10025212.g, Lus10004245.g, Lus10000441.g, Lus10009677.g, Lus10034969.g, Lus10007492.g, Lus10020309.g, Lus10007177.g, Lus10020432.g, Lus10010144.g, Lus10002508.g, Lus10024135.g, Lus10020166.g, Lus10019285.g, Lus10005153.g, Lus10034247.g, Lus10034919.g, Lus10012037.g, Lus10030652.g, Lus10015386.g,
Lus10021901.g, Lus10026688.g, Lus10043420.g, Lus10001737.g, Lus10042844.g, Lus10004258.g, Lus10032671.g, Lus10038227.g, Lus10013277.g, Lus10012709.g, Lus10010983.g, Lus10024685.g, Lus10007356.g, Lus10035139.g, Lus10003527.g, Lus10023568.g, Lus10022906.g, Lus10013719.g, Lus10033044.g, Lus10002825.g, Lus10001398.g, Lus10012081.g, Lus10008128.g, Lus10002285.g, Lus10024451.g,
Lus10007991.g, Lus10032527.g, Lus10036629.g, Lus10025875.g, Lus10024157.g, Lus10001724.g, Lus10011816.g, Lus10016585.g, Lus10034317.g, Lus10036200.g, Lus10034973.g, Lus10017673.g, Lus10007464.g, Lus10030566.g, Lus10030201.g, Lus10003463.g, Lus10013406.g, Lus10027364.g, Lus10023208.g, Lus10018575.g, Lus10005742.g, Lus10026725.g, Lus10011513.g, Lus10003300.g, Lus10018804.g,
Lus10000928.g, Lus10004489.g, Lus10037399.g, Lus10029074.g, Lus10037874.g, Lus10003466.g, Lus10022583.g, Lus10027624.g, Lus10006041.g, Lus10022459.g, Lus10025763.g, Lus10013889.g, Lus10024274.g, Lus10011235.g, Lus10035966.g, Lus10021316.g, Lus10033291.g, Lus10001803.g, Lus10034416.g, Lus10034351.g, Lus10041034.g, Lus10034124.g, Lus10006831.g, Lus10005624.g, Lus10015521.g,
Lus10013997.g, Lus10004119.g, Lus10014462.g, Lus10030709.g, Lus10000562.g, Lus10000864.g, Lus10020342.g, Lus10023297.g, Lus10017442.g, Lus10029327.g, Lus10011211.g, Lus10003284.g, Lus10021468.g, Lus10016592.g, Lus10032405.g, Lus10020058.g, Lus10022204.g, Lus10032613.g, Lus10027462.g, Lus10020348.g, Lus10035845.g, Lus10018041.g, Lus10008988.g, Lus10024098.g, Lus10033173.g,
Lus10037480.g, Lus10010521.g, Lus10020037.g, Lus10002750.g, Lus10032081.g, Lus10007021.g, Lus10018763.g, Lus10003891.g, Lus10005111.g, Lus10014793.g, Lus10015692.g, Lus10003316.g, Lus10017550.g, Lus10042136.g, Lus10013824.g, Lus10016465.g, Lus10004645.g, Lus10026857.g, Lus10030746.g, Lus10030252.g, Lus10009277.g, Lus10018403.g, Lus10026288.g, Lus10027221.g, Lus10008015.g,
Lus10031690.g, Lus10001267.g, Lus10008428.g, Lus10040259.g, Lus10014267.g, Lus10007365.g, Lus10011550.g, Lus10041710.g, Lus10008875.g, Lus10016983.g, Lus10029199.g, Lus10005994.g, Lus10031835.g, Lus10017618.g, Lus10039707.g, Lus10017401.g, Lus10029998.g, Lus10022701.g, Lus10039199.g, Lus10024879.g, Lus10029357.g, Lus10004592.g, Lus10024454.g, Lus10037326.g, Lus10015226.g,
Lus10039055.g, Lus10041769.g, Lus10025630.g, Lus10006238.g, Lus10036416.g, Lus10021699.g, Lus10016735.g, Lus10039490.g, Lus10039677.g, Lus10000745.g, Lus10018079.g, Lus10013996.g, Lus10023159.g, Lus10017102.g, Lus10042233.g, Lus10016355.g, Lus10039709.g, Lus10012484.g, Lus10016988.g, Lus10035849.g, Lus10037920.g, Lus10007812.g, Lus10008654.g, Lus10022958.g, Lus10007158.g,
Lus10032296.g, Lus10026485.g, Lus10020717.g, Lus10005705.g, Lus10007887.g, Lus10006196.g, Lus10024199.g, Lus10012826.g, Lus10034852.g, Lus10011478.g, Lus10010529.g, Lus10027515.g, Lus10012162.g, Lus10002715.g, Lus10015176.g, Lus10024657.g, Lus10029771.g, Lus10025329.g, Lus10000489.g, Lus10030153.g, Lus10001023.g, Lus10024551.g, Lus10015767.g, Lus10039467.g, Lus10032612.g,
Lus10032401.g, Lus10041516.g, Lus10002443.g, Lus10010969.g, Lus10034564.g, Lus10016665.g, Lus10007911.g, Lus10018209.g, Lus10038407.g, Lus10038031.g, Lus10027638.g, Lus10032603.g, Lus10026607.g, Lus10018790.g, Lus10023305.g, Lus10031900.g, Lus10035922.g, Lus10026024.g, Lus10004455.g, Lus10009099.g, Lus10042690.g, Lus10039916.g, Lus10019665.g, Lus10018329.g, Lus10032056.g,
Lus10003087.g, Lus10040019.g, Lus10009289.g, Lus10041218.g, Lus10015265.g, Lus10019504.g, Lus10023904.g, Lus10020097.g, Lus10008157.g, Lus10010400.g, Lus10004387.g, Lus10020045.g, Lus10036263.g, Lus10004770.g, Lus10001019.g, Lus10003981.g, Lus10001155.g, Lus10008523.g, Lus10001502.g, Lus10040461.g, Lus10028426.g, Lus10039597.g, Lus10018257.g, Lus10030072.g, Lus10039386.g,
Lus10001286.g, Lus10012993.g, Lus10023058.g, Lus10014080.g, Lus10028679.g, Lus10002110.g, Lus10002805.g, Lus10013683.g, Lus10025777.g, Lus10043289.g, Lus10031175.g, Lus10020328.g, Lus10016742.g, Lus10017614.g, Lus10020499.g, Lus10024988.g, Lus10030776.g, Lus10018061.g, Lus10022921.g, Lus10018117.g, Lus10030641.g, Lus10005544.g, Lus10002883.g, Lus10039363.g, Lus10039852.g,
Lus10021024.g, Lus10001501.g, Lus10002713.g, Lus10034830.g, Lus10004472.g, Lus10030591.g, Lus10035374.g, Lus10025689.g, Lus10036899.g, Lus10002573.g, Lus10002835.g, Lus10039010.g, Lus10033580.g, Lus10026594.g, Lus10005855.g, Lus10025244.g, Lus10005591.g, Lus10013952.g, Lus10006587.g, Lus10028234.g, Lus10009801.g, Lus10016508.g, Lus10001946.g, Lus10020378.g, Lus10041705.g,
Lus10015081.g, Lus10009460.g, Lus10023984.g, Lus10019041.g, Lus10019246.g, Lus10011491.g, Lus10036836.g, Lus10041276.g, Lus10007951.g, Lus10022563.g, Lus10024651.g, Lus10021572.g, Lus10011945.g, Lus10024200.g, Lus10004648.g, Lus10024031.g, Lus10028056.g, Lus10030089.g, Lus10002941.g, Lus10041086.g, Lus10006053.g, Lus10007936.g, Lus10030866.g, Lus10010660.g, Lus10019359.g,
Lus10042187.g, Lus10023798.g, Lus10039170.g, Lus10025548.g, Lus10008731.g, Lus10037338.g, Lus10042795.g, Lus10006290.g, Lus10032866.g, Lus10033209.g, Lus10007248.g, Lus10000563.g, Lus10032077.g, Lus10012780.g, Lus10026817.g, Lus10035281.g, Lus10027358.g, Lus10005304.g, Lus10037670.g, Lus10018288.g, Lus10040002.g, Lus10002006.g, Lus10011076.g, Lus10027420.g, Lus10001979.g,
Lus10018684.g, Lus10018856.g, Lus10023828.g, Lus10031909.g, Lus10003616.g, Lus10003809.g, Lus10002640.g, Lus10030321.g, Lus10029142.g, Lus10009071.g, Lus10025242.g, Lus10022395.g, Lus10011396.g, Lus10032295.g, Lus10012096.g, Lus10019875.g, Lus10014624.g, Lus10007353.g, Lus10002587.g, Lus10017190.g, Lus10025896.g, Lus10025731.g, Lus10025920.g, Lus10034076.g, Lus10013796.g,
Lus10001102.g, Lus10006237.g, Lus10032768.g, Lus10015485.g, Lus10035723.g, Lus10007792.g, Lus10003742.g, Lus10031647.g, Lus10013818.g, Lus10033535.g, Lus10017946.g, Lus10029629.g, Lus10038544.g, Lus10035441.g, Lus10007226.g, Lus10006489.g, Lus10015678.g, Lus10038798.g, Lus10019114.g, Lus10005805.g, Lus10028906.g, Lus10027019.g, Lus10001671.g, Lus10004599.g, Lus10030668.g,
Lus10017120.g, Lus10037224.g, Lus10023240.g, Lus10020668.g, Lus10015121.g, Lus10011360.g, Lus10014259.g, Lus10037299.g, Lus10003705.g, Lus10035150.g, Lus10009471.g, Lus10016827.g, Lus10042317.g, Lus10027679.g, Lus10007315.g, Lus10008773.g, Lus10028796.g, Lus10034646.g, Lus10016559.g, Lus10014814.g, Lus10015897.g, Lus10042098.g, Lus10015066.g, Lus10039373.g, Lus10035750.g,
Lus10018777.g, Lus10010889.g, Lus10019409.g, Lus10033426.g, Lus10004906.g, Lus10010845.g, Lus10003399.g, Lus10036090.g, Lus10001987.g, Lus10037277.g, Lus10031450.g, Lus10024855.g, Lus10041606.g, Lus10032397.g, Lus10011532.g, Lus10006715.g, Lus10015140.g, Lus10000274.g, Lus10000555.g, Lus10029433.g, Lus10005930.g, Lus10010920.g, Lus10022263.g, Lus10019208.g, Lus10017667.g,
Lus10024089.g, Lus10011864.g, Lus10038320.g, Lus10040925.g, Lus10013960.g, Lus10032677.g, Lus10002072.g, Lus10015497.g, Lus10019776.g, Lus10025230.g, Lus10020762.g, Lus10012770.g, Lus10037182.g, Lus10001766.g, Lus10039672.g, Lus10030079.g, Lus10031787.g, Lus10042401.g, Lus10004903.g, Lus10028856.g, Lus10032815.g, Lus10023336.g, Lus10030514.g, Lus10015403.g, Lus10034403.g,
Lus10009431.g, Lus10019593.g, Lus10016521.g, Lus10042316.g, Lus10010963.g, Lus10008065.g, Lus10042223.g, Lus10006066.g, Lus10017147.g, Lus10016563.g, Lus10027529.g, Lus10028693.g, Lus10031080.g, Lus10001141.g, Lus10020290.g, Lus10025322.g, Lus10024296.g, Lus10039358.g, Lus10024195.g, Lus10008244.g, Lus10012294.g, Lus10007518.g, Lus10034310.g, Lus10006646.g, Lus10027792.g,
Lus10033182.g, Lus10023161.g, Lus10008039.g, Lus10005427.g, Lus10002037.g, Lus10022295.g, Lus10001484.g, Lus10042556.g, Lus10022726.g, Lus10035311.g, Lus10008154.g, Lus10015379.g, Lus10010356.g, Lus10016352.g, Lus10000843.g, Lus10000364.g, Lus10004996.g, Lus10035439.g, Lus10015175.g, Lus10030420.g, Lus10042244.g, Lus10018673.g, Lus10011690.g, Lus10021601.g, Lus10031341.g,
Lus10021081.g, Lus10017070.g, Lus10031059.g, Lus10016318.g, Lus10022307.g, Lus10013018.g, Lus10014142.g, Lus10035135.g, Lus10005536.g, Lus10025635.g, Lus10008866.g, Lus10007963.g, Lus10015993.g, Lus10010838.g, Lus10001271.g, Lus10022201.g, Lus10033754.g, Lus10036047.g, Lus10018987.g, Lus10037259.g, Lus10032432.g, Lus10013833.g, Lus10042090.g, Lus10025570.g, Lus10017756.g,
Lus10040391.g, Lus10037318.g, Lus10036384.g, Lus10029613.g, Lus10018695.g, Lus10011137.g, Lus10029290.g, Lus10033229.g, Lus10023122.g, Lus10029814.g, Lus10034799.g, Lus10020302.g, Lus10004695.g, Lus10022639.g, Lus10020558.g, Lus10015965.g, Lus10019897.g, Lus10024085.g, Lus10012278.g, Lus10011106.g, Lus10025694.g, Lus10037443.g, Lus10015528.g, Lus10016690.g, Lus10032009.g,
Lus10001984.g, Lus10026939.g, Lus10000850.g, Lus10042625.g, Lus10036981.g, Lus10029101.g, Lus10042160.g, Lus10038265.g, Lus10010502.g, Lus10035498.g, Lus10018697.g, Lus10008364.g, Lus10005617.g, Lus10001163.g, Lus10010693.g, Lus10034344.g, Lus10032807.g, Lus10031069.g, Lus10031067.g, Lus10002911.g, Lus10040525.g, Lus10031672.g, Lus10022738.g, Lus10001822.g, Lus10018705.g,
Lus10030132.g, Lus10022081.g, Lus10023994.g, Lus10008943.g, Lus10011893.g, Lus10034980.g, Lus10007087.g, Lus10029389.g, Lus10006492.g, Lus10031129.g, Lus10019139.g, Lus10016025.g, Lus10021105.g, Lus10019261.g, Lus10020435.g, Lus10034789.g, Lus10020781.g, Lus10022397.g, Lus10004705.g, Lus10019116.g, Lus10004220.g, Lus10008016.g, Lus10037617.g, Lus10008934.g, Lus10027538.g,
Lus10031099.g, Lus10008450.g, Lus10035025.g, Lus10006694.g, Lus10040838.g, Lus10007746.g, Lus10025631.g, Lus10043124.g, Lus10032228.g, Lus10036338.g, Lus10011696.g, Lus10007770.g, Lus10017188.g, Lus10014768.g, Lus10042563.g, Lus10030294.g, Lus10003779.g, Lus10017622.g, Lus10012046.g, Lus10039979.g, Lus10022687.g, Lus10018219.g, Lus10009302.g, Lus10030880.g, Lus10006644.g,
Lus10027440.g, Lus10020996.g, Lus10042429.g, Lus10010624.g, Lus10031545.g, Lus10001663.g, Lus10009561.g, Lus10030275.g, Lus10019125.g, Lus10017045.g, Lus10033142.g, Lus10035148.g, Lus10040514.g, Lus10005459.g, Lus10042026.g, Lus10039205.g, Lus10040169.g, Lus10022005.g, Lus10020795.g, Lus10032510.g, Lus10030864.g, Lus10042739.g, Lus10027750.g, Lus10034747.g, Lus10023929.g,
Lus10022394.g, Lus10014049.g, Lus10027417.g, Lus10019018.g, Lus10030803.g, Lus10034744.g, Lus10008546.g, Lus10006049.g, Lus10001447.g, Lus10020415.g, Lus10042536.g, Lus10014234.g, Lus10036840.g, Lus10004096.g, Lus10027189.g, Lus10034285.g, Lus10005913.g, Lus10039431.g, Lus10025345.g, Lus10021084.g, Lus10012155.g, Lus10000283.g, Lus10037295.g, Lus10000578.g, Lus10018506.g,
Lus10043283.g, Lus10040535.g, Lus10025448.g, Lus10004251.g, Lus10020641.g, Lus10001733.g, Lus10017194.g, Lus10025987.g, Lus10014719.g, Lus10017094.g, Lus10000209.g, Lus10029783.g, Lus10003924.g, Lus10024129.g, Lus10000968.g, Lus10004218.g, Lus10041026.g, Lus10041360.g, Lus10037702.g, Lus10021995.g, Lus10005213.g, Lus10002120.g, Lus10041659.g, Lus10034489.g, Lus10004563.g,
Lus10039821.g, Lus10033148.g, Lus10014749.g, Lus10018963.g, Lus10020921.g, Lus10024029.g, Lus10009191.g, Lus10005535.g, Lus10024005.g, Lus10011533.g, Lus10018107.g, Lus10029201.g, Lus10003029.g, Lus10006664.g, Lus10029602.g, Lus10016924.g, Lus10027435.g, Lus10017947.g, Lus10031138.g, Lus10005285.g, Lus10035795.g, Lus10029422.g, Lus10033522.g, Lus10013640.g, Lus10012346.g,
Lus10015314.g, Lus10013682.g, Lus10001114.g, Lus10041835.g, Lus10010897.g, Lus10026338.g, Lus10029120.g, Lus10007752.g, Lus10042731.g, Lus10004378.g, Lus10028284.g, Lus10033134.g, Lus10021326.g, Lus10007586.g, Lus10035418.g, Lus10014191.g, Lus10005500.g, Lus10001918.g, Lus10020345.g, Lus10027837.g, Lus10004566.g, Lus10032086.g, Lus10005014.g, Lus10033475.g, Lus10031279.g,
Lus10012825.g, Lus10042275.g, Lus10002263.g, Lus10038165.g, Lus10017077.g, Lus10039022.g, Lus10006766.g, Lus10036844.g, Lus10000605.g, Lus10009130.g, Lus10036683.g, Lus10032674.g, Lus10010075.g, Lus10008460.g, Lus10019864.g, Lus10025823.g, Lus10012182.g, Lus10015209.g, Lus10025288.g, Lus10018602.g, Lus10016717.g, Lus10033408.g, Lus10010561.g, Lus10019525.g, Lus10011403.g,
Lus10008358.g, Lus10023982.g, Lus10007563.g, Lus10014201.g, Lus10041766.g, Lus10028589.g, Lus10043019.g, Lus10028921.g, Lus10031990.g, Lus10013064.g, Lus10012801.g, Lus10018732.g, Lus10043209.g, Lus10018244.g, Lus10004600.g, Lus10013538.g, Lus10007485.g, Lus10037273.g, Lus10000716.g, Lus10019438.g, Lus10037257.g, Lus10034469.g, Lus10024834.g, Lus10013340.g, Lus10011818.g,
Lus10003524.g, Lus10001382.g, Lus10007139.g, Lus10017871.g, Lus10022882.g, Lus10009892.g, Lus10030136.g, Lus10002521.g, Lus10021564.g, Lus10006662.g, Lus10030158.g, Lus10032749.g, Lus10007602.g, Lus10003645.g, Lus10013645.g, Lus10031827.g, Lus10037560.g, Lus10028432.g, Lus10011440.g, Lus10024484.g, Lus10024470.g, Lus10001515.g, Lus10004018.g, Lus10013496.g, Lus10038649.g,
Lus10027099.g, Lus10022609.g, Lus10032261.g, Lus10025880.g, Lus10001988.g, Lus10004506.g, Lus10043037.g, Lus10022234.g, Lus10040384.g, Lus10007319.g, Lus10011561.g, Lus10019453.g, Lus10006021.g, Lus10021259.g, Lus10040303.g, Lus10032990.g, Lus10001459.g, Lus10015721.g, Lus10003107.g, Lus10039173.g, Lus10024123.g, Lus10010682.g, Lus10023142.g, Lus10028298.g, Lus10014388.g,
Lus10029857.g, Lus10013252.g, Lus10031191.g, Lus10009948.g, Lus10010320.g, Lus10029675.g, Lus10012141.g, Lus10000694.g, Lus10016139.g, Lus10034955.g, Lus10025330.g, Lus10010110.g, Lus10029319.g, Lus10034143.g, Lus10001970.g, Lus10036776.g, Lus10018211.g, Lus10011707.g, Lus10036242.g, Lus10040558.g, Lus10013660.g, Lus10037951.g, Lus10008098.g, Lus10019991.g, Lus10000725.g,
Lus10030459.g, Lus10006351.g, Lus10014764.g, Lus10006473.g, Lus10009638.g, Lus10025191.g, Lus10042183.g, Lus10036401.g, Lus10014615.g, Lus10029387.g, Lus10003776.g, Lus10003113.g, Lus10007709.g, Lus10040255.g, Lus10023340.g, Lus10040498.g, Lus10036676.g, Lus10014048.g, Lus10032912.g, Lus10029275.g, Lus10002858.g, Lus10004501.g, Lus10022228.g, Lus10024441.g, Lus10031778.g,
Lus10027532.g, Lus10034488.g, Lus10022595.g, Lus10009764.g, Lus10004840.g, Lus10021902.g, Lus10031541.g, Lus10015274.g, Lus10026080.g, Lus10026667.g, Lus10009547.g, Lus10040958.g, Lus10038214.g, Lus10041730.g, Lus10030823.g, Lus10037437.g, Lus10028642.g, Lus10025510.g, Lus10009768.g, Lus10001056.g, Lus10034751.g, Lus10033149.g, Lus10040339.g, Lus10005970.g, Lus10025749.g,
Lus10006336.g, Lus10027874.g, Lus10002160.g, Lus10028974.g, Lus10004358.g, Lus10004790.g, Lus10023810.g, Lus10016763.g, Lus10016960.g, Lus10018589.g, Lus10028949.g, Lus10028352.g, Lus10025199.g, Lus10042889.g, Lus10038076.g, Lus10018369.g, Lus10018940.g, Lus10038081.g, Lus10026140.g, Lus10042271.g, Lus10007590.g, Lus10023435.g, Lus10043285.g, Lus10033678.g, Lus10027891.g,
Lus10041693.g, Lus10030360.g, Lus10038113.g, Lus10041984.g, Lus10008640.g, Lus10011785.g, Lus10020746.g, Lus10041921.g, Lus10014948.g, Lus10026869.g, Lus10037741.g, Lus10024798.g, Lus10018648.g, Lus10035712.g, Lus10022798.g, Lus10041534.g, Lus10036037.g, Lus10001542.g, Lus10006525.g, Lus10019054.g, Lus10027040.g, Lus10011933.g, Lus10006633.g, Lus10002676.g, Lus10029229.g,
Lus10042701.g, Lus10002371.g, Lus10024659.g, Lus10039116.g, Lus10015141.g, Lus10032148.g, Lus10003555.g, Lus10003840.g, Lus10002902.g, Lus10032001.g, Lus10022083.g, Lus10041521.g, Lus10032857.g, Lus10036251.g, Lus10002613.g, Lus10031663.g, Lus10030818.g, Lus10036112.g, Lus10022173.g, Lus10002525.g, Lus10018767.g, Lus10031593.g, Lus10000217.g, Lus10036557.g, Lus10003562.g,
Lus10022444.g, Lus10024320.g, Lus10023706.g, Lus10041502.g, Lus10037783.g, Lus10041039.g, Lus10025610.g, Lus10024608.g, Lus10006730.g, Lus10005433.g, Lus10008092.g, Lus10026610.g, Lus10027943.g, Lus10021897.g, Lus10010756.g, Lus10030265.g, Lus10017882.g, Lus10014239.g, Lus10038133.g, Lus10042174.g, Lus10019678.g, Lus10016395.g, Lus10039112.g, Lus10024877.g, Lus10016415.g,
Lus10043235.g, Lus10042715.g, Lus10035570.g, Lus10043459.g, Lus10041210.g, Lus10012091.g, Lus10027542.g, Lus10019502.g, Lus10016984.g, Lus10017997.g, Lus10020610.g, Lus10007289.g, Lus10019478.g, Lus10027700.g, Lus10036288.g, Lus10002228.g, Lus10018539.g, Lus10041633.g, Lus10020931.g, Lus10011997.g, Lus10011121.g, Lus10018224.g, Lus10039306.g, Lus10017845.g, Lus10030719.g,
Lus10012949.g, Lus10015731.g, Lus10004295.g, Lus10017514.g, Lus10014747.g, Lus10015199.g, Lus10013638.g, Lus10003101.g, Lus10036533.g, Lus10023809.g, Lus10002336.g, Lus10034339.g, Lus10014678.g, Lus10025184.g, Lus10018508.g, Lus10014642.g, Lus10024345.g, Lus10012350.g, Lus10010157.g, Lus10001994.g, Lus10029254.g, Lus10026686.g, Lus10035249.g, Lus10005767.g, Lus10012930.g,
Lus10023862.g, Lus10000658.g, Lus10033238.g, Lus10003765.g, Lus10015868.g, Lus10030305.g, Lus10017963.g, Lus10019573.g, Lus10035436.g, Lus10006302.g, Lus10007885.g, Lus10022694.g, Lus10021894.g, Lus10025902.g, Lus10001218.g, Lus10029187.g, Lus10019547.g, Lus10010131.g, Lus10003537.g, Lus10017535.g, Lus10023366.g, Lus10037056.g, Lus10040401.g, Lus10026406.g, Lus10028210.g,
Lus10019641.g, Lus10003638.g, Lus10003615.g, Lus10041132.g, Lus10008363.g, Lus10042137.g, Lus10019745.g, Lus10021714.g, Lus10001263.g, Lus10031594.g, Lus10025506.g, Lus10002207.g, Lus10000671.g, Lus10018962.g, Lus10009311.g, Lus10015277.g, Lus10010217.g, Lus10029124.g, Lus10023459.g, Lus10034912.g, Lus10023365.g, Lus10015109.g, Lus10013338.g, Lus10027545.g, Lus10012410.g,
Lus10026860.g, Lus10010147.g, Lus10014213.g, Lus10024922.g, Lus10019949.g, Lus10023191.g, Lus10043337.g, Lus10004207.g, Lus10030105.g, Lus10035646.g, Lus10028827.g, Lus10017830.g, Lus10041596.g, Lus10010453.g, Lus10026586.g, Lus10004520.g, Lus10003822.g, Lus10029590.g, Lus10028983.g, Lus10029362.g, Lus10019306.g, Lus10000810.g, Lus10038711.g, Lus10036961.g, Lus10016359.g,
Lus10016636.g, Lus10036226.g, Lus10026407.g, Lus10007955.g, Lus10006636.g, Lus10009378.g, Lus10041960.g, Lus10039897.g, Lus10020300.g, Lus10004153.g, Lus10014800.g, Lus10017778.g, Lus10017974.g, Lus10011870.g, Lus10023853.g, Lus10040258.g, Lus10040207.g, Lus10032072.g, Lus10011946.g, Lus10006093.g, Lus10028337.g, Lus10021126.g, Lus10042356.g, Lus10004292.g, Lus10038726.g,
Lus10029935.g, Lus10032633.g, Lus10003385.g, Lus10007879.g, Lus10020479.g, Lus10042364.g, Lus10032801.g, Lus10014199.g, Lus10004661.g, Lus10034974.g, Lus10034738.g, Lus10035968.g, Lus10017106.g, Lus10034156.g, Lus10018604.g, Lus10010073.g, Lus10038731.g, Lus10032194.g, Lus10004933.g, Lus10016029.g, Lus10041754.g, Lus10040195.g, Lus10002704.g, Lus10025580.g, Lus10018420.g,
Lus10005008.g, Lus10039303.g, Lus10041004.g, Lus10036644.g, Lus10033862.g, Lus10002778.g, Lus10015822.g, Lus10041112.g, Lus10028253.g, Lus10012840.g, Lus10036910.g, Lus10011282.g, Lus10001603.g, Lus10020486.g, Lus10043434.g, Lus10007816.g, Lus10032926.g, Lus10029636.g, Lus10031687.g, Lus10019927.g, Lus10028896.g, Lus10036367.g, Lus10041049.g, Lus10022071.g, Lus10021274.g,
Lus10009816.g, Lus10020171.g, Lus10025024.g, Lus10032222.g, Lus10029848.g, Lus10011306.g, Lus10011460.g, Lus10026380.g, Lus10025774.g, Lus10004715.g, Lus10016038.g, Lus10041587.g, Lus10041994.g, Lus10026499.g, Lus10020700.g, Lus10020532.g, Lus10041523.g, Lus10028544.g, Lus10035897.g, Lus10020732.g, Lus10001003.g, Lus10026967.g, Lus10010354.g, Lus10027174.g, Lus10002810.g,
Lus10020336.g, Lus10025848.g, Lus10001628.g, Lus10027247.g, Lus10037466.g, Lus10019831.g, Lus10009853.g, Lus10014810.g, Lus10040184.g, Lus10038349.g, Lus10029676.g, Lus10037015.g, Lus10017945.g, Lus10035070.g, Lus10010204.g, Lus10015393.g, Lus10003589.g, Lus10026780.g, Lus10036863.g, Lus10002214.g, Lus10014166.g, Lus10003259.g, Lus10024125.g, Lus10033456.g, Lus10010260.g,
Lus10000147.g, Lus10010317.g, Lus10016057.g, Lus10007110.g, Lus10041261.g, Lus10038565.g, Lus10040753.g, Lus10037003.g, Lus10014901.g, Lus10027938.g, Lus10004768.g, Lus10010633.g, Lus10014947.g, Lus10025202.g, Lus10015665.g, Lus10039126.g, Lus10001047.g, Lus10016331.g, Lus10026845.g, Lus10033853.g, Lus10040327.g, Lus10031322.g, Lus10002583.g, Lus10038716.g, Lus10019948.g,
Lus10016195.g, Lus10015631.g, Lus10011434.g, Lus10041091.g, Lus10032210.g, Lus10016049.g, Lus10009614.g, Lus10022619.g, Lus10039169.g, Lus10029066.g, Lus10037178.g, Lus10006337.g, Lus10028665.g, Lus10042657.g, Lus10022980.g, Lus10008671.g, Lus10039471.g, Lus10031164.g, Lus10014334.g, Lus10015188.g, Lus10029541.g, Lus10036303.g, Lus10018922.g, Lus10036769.g, Lus10008110.g,
Lus10041013.g, Lus10019037.g, Lus10013394.g, Lus10028333.g, Lus10039218.g, Lus10034018.g, Lus10010638.g, Lus10009571.g, Lus10001759.g, Lus10006537.g, Lus10040141.g, Lus10014945.g, Lus10008484.g, Lus10004000.g, Lus10025455.g, Lus10028604.g, Lus10017443.g, Lus10032303.g, Lus10018215.g, Lus10021644.g, Lus10010967.g, Lus10041217.g, Lus10025962.g, Lus10012634.g, Lus10011943.g,
Lus10017198.g, Lus10042391.g, Lus10008848.g, Lus10005992.g, Lus10006385.g, Lus10018881.g, Lus10025759.g, Lus10033908.g, Lus10016453.g, Lus10025900.g, Lus10033889.g, Lus10039272.g, Lus10042131.g, Lus10011318.g, Lus10039667.g, Lus10006992.g, Lus10012523.g, Lus10017938.g, Lus10027818.g, Lus10036687.g, Lus10023486.g, Lus10033177.g, Lus10001782.g, Lus10003898.g, Lus10019746.g,
Lus10042645.g, Lus10031013.g, Lus10038970.g, Lus10003983.g, Lus10010654.g, Lus10022326.g, Lus10013656.g, Lus10039666.g, Lus10012313.g, Lus10042819.g, Lus10025441.g, Lus10001062.g, Lus10020490.g, Lus10025296.g, Lus10030014.g, Lus10034598.g, Lus10013382.g, Lus10007161.g, Lus10000799.g, Lus10034911.g, Lus10010636.g, Lus10013866.g, Lus10002759.g, Lus10043383.g, Lus10037136.g,
Lus10021244.g, Lus10034771.g, Lus10013022.g, Lus10016889.g, Lus10002851.g, Lus10042546.g, Lus10040942.g, Lus10013492.g, Lus10041207.g, Lus10021730.g, Lus10039458.g, Lus10017347.g, Lus10005047.g, Lus10001455.g, Lus10016701.g, Lus10042358.g, Lus10004248.g, Lus10029340.g, Lus10033022.g, Lus10042573.g, Lus10004271.g, Lus10037132.g, Lus10026201.g, Lus10010949.g, Lus10023826.g,
Lus10021998.g, Lus10005244.g, Lus10003002.g, Lus10026842.g, Lus10005128.g, Lus10038737.g, Lus10021205.g, Lus10017063.g, Lus10012561.g, Lus10001480.g, Lus10005356.g, Lus10017212.g, Lus10029495.g, Lus10030519.g, Lus10014625.g, Lus10003962.g, Lus10014451.g, Lus10035240.g, Lus10029353.g, Lus10013142.g, Lus10009433.g, Lus10039300.g, Lus10011547.g, Lus10025985.g, Lus10008511.g,
Lus10014224.g, Lus10006110.g, Lus10011293.g, Lus10035274.g, Lus10038475.g, Lus10018710.g, Lus10013612.g, Lus10016517.g, Lus10041436.g, Lus10018953.g, Lus10037510.g, Lus10030037.g, Lus10025249.g, Lus10014187.g, Lus10021665.g, Lus10017323.g, Lus10022999.g, Lus10005063.g, Lus10000579.g, Lus10013825.g, Lus10009535.g, Lus10033527.g, Lus10027102.g, Lus10029086.g, Lus10039309.g,
Lus10031619.g, Lus10006712.g, Lus10025281.g, Lus10021492.g, Lus10023812.g, Lus10029122.g, Lus10037894.g, Lus10017005.g, Lus10031588.g, Lus10040630.g, Lus10025484.g, Lus10015208.g, Lus10012468.g, Lus10008482.g, Lus10013562.g, Lus10009508.g, Lus10009846.g, Lus10035329.g, Lus10008113.g, Lus10021254.g, Lus10026335.g, Lus10041725.g, Lus10012057.g, Lus10040467.g, Lus10001621.g,
Lus10010886.g, Lus10030759.g, Lus10031644.g, Lus10033847.g, Lus10013148.g, Lus10009112.g, Lus10024731.g, Lus10022108.g, Lus10035540.g, Lus10026847.g, Lus10033317.g, Lus10037700.g, Lus10042416.g, Lus10035863.g, Lus10014410.g, Lus10001523.g, Lus10035820.g, Lus10011064.g, Lus10025438.g, Lus10025267.g, Lus10041259.g, Lus10023672.g, Lus10015799.g, Lus10021227.g, Lus10006776.g,
Lus10023252.g, Lus10017311.g, Lus10026761.g, Lus10026832.g, Lus10011124.g, Lus10017706.g, Lus10042440.g, Lus10040849.g, Lus10040492.g, Lus10023641.g, Lus10013004.g, Lus10016676.g, Lus10000635.g, Lus10019635.g, Lus10040199.g, Lus10027602.g, Lus10016577.g, Lus10028181.g, Lus10017595.g, Lus10034426.g, Lus10032774.g, Lus10025472.g, Lus10028483.g, Lus10017099.g, Lus10001638.g,
Lus10000718.g, Lus10033422.g, Lus10042534.g, Lus10033962.g, Lus10004024.g, Lus10022896.g, Lus10006934.g, Lus10040685.g, Lus10021864.g, Lus10023907.g, Lus10030793.g, Lus10020427.g, Lus10033751.g, Lus10013770.g, Lus10043311.g, Lus10016884.g, Lus10035170.g, Lus10042515.g, Lus10036054.g, Lus10020369.g, Lus10010527.g, Lus10002106.g, Lus10025057.g, Lus10041304.g, Lus10028726.g,
Lus10010921.g, Lus10032581.g, Lus10043108.g, Lus10008419.g, Lus10026004.g, Lus10017313.g, Lus10020875.g, Lus10015740.g, Lus10008719.g, Lus10024354.g, Lus10029095.g, Lus10013787.g, Lus10016197.g, Lus10015719.g, Lus10009807.g, Lus10016652.g, Lus10009395.g, Lus10032232.g, Lus10007378.g, Lus10013465.g, Lus10004640.g, Lus10011560.g, Lus10025221.g, Lus10030795.g, Lus10005581.g,
Lus10024020.g, Lus10001121.g, Lus10043215.g, Lus10018504.g, Lus10020661.g, Lus10023412.g, Lus10001608.g, Lus10042379.g, Lus10015738.g, Lus10029870.g, Lus10040883.g, Lus10029997.g, Lus10012819.g, Lus10037470.g, Lus10012611.g, Lus10024139.g, Lus10020850.g, Lus10032500.g, Lus10010196.g, Lus10004286.g, Lus10040044.g, Lus10017239.g, Lus10020301.g, Lus10016140.g, Lus10012328.g,
Lus10038240.g, Lus10041435.g, Lus10013808.g, Lus10023962.g, Lus10000390.g, Lus10028618.g, Lus10033378.g, Lus10031005.g, Lus10005668.g, Lus10016196.g, Lus10039532.g, Lus10003617.g, Lus10014349.g, Lus10042073.g, Lus10042277.g, Lus10028338.g, Lus10024121.g, Lus10012877.g, Lus10025097.g, Lus10001393.g, Lus10005453.g, Lus10029882.g, Lus10028036.g, Lus10007466.g, Lus10029809.g,
Lus10033494.g, Lus10008282.g, Lus10042736.g, Lus10005333.g, Lus10008880.g, Lus10006823.g, Lus10005825.g, Lus10003938.g, Lus10001615.g, Lus10033560.g, Lus10001269.g, Lus10040631.g, Lus10025369.g, Lus10029486.g, Lus10023565.g, Lus10033793.g, Lus10004444.g, Lus10035621.g, Lus10040771.g, Lus10036650.g, Lus10010774.g, Lus10039992.g, Lus10024471.g, Lus10008078.g, Lus10035101.g

Regulon: Lus10015657.g targets
